MapMan bin: Protein translocation > endoplasmic reticulum > GET post-translational insertion system > receptor component GET1
Species: Glycine max
Database: MapMan bin assignment (MapMan store resource 533)
Identifier: 23.3.2.3
Parent bin: Protein translocation > endoplasmic reticulum > GET post-translational insertion system

Genes assigned to this bin (3):
- LOC100790676 (protein GET1)
- LOC100813524 (protein GET1)
- LOC100815853 (protein GET1)
